RNA processing > RNA modification > thiolation > CTU1-URM1 pathway > adenylyltransferase (CNX5)
Acer truncatum, MapMan bin assignment (PLAZA 5.0)

Identifier: 16.5.5.1.3
Parent bin: RNA processing > RNA modification > thiolation > CTU1-URM1 pathway

Genes assigned to this bin (1):
- Atru.chr2.3504
